RNA biosynthesis > RNA polymerase II-dependent transcription > transcription initiation > TFIIh basal transcription factor complex > core module > component TFB1
Capsicum annuum, MapMan bin assignment (PLAZA 5.0)

Identifier: 15.3.3.5.1.4
Parent bin: RNA biosynthesis > RNA polymerase II-dependent transcription > transcription initiation > TFIIh basal transcription factor complex > core module

Genes assigned to this bin (11):
CAN.G1057.19, CAN.G11.19, CAN.G1328.7, CAN.G289.45, CAN.G306.2, CAN.G306.3, CAN.G312.5, CAN.G479.68, CAN.G492.44, CAN.G523.5, CAN.G790.44
